Lipid IV(A) biosynthesis in Pectinatus brassicae

Class: Glycolipid biosynthesis. Proteins placed by automatic annotation (unreviewed entries).

Sub-pathway: lipid IV(A) from (3R)-3-hydroxytetradecanoyl-[acyl-carrier-protein] and UDP-N-acetyl-alpha-D-glucosamine
Step 1 of 6: acyl-[acyl-carrier-protein]--UDP-N-acetylglucosamine O-acyltransferase (EC 2.3.1.129). Genes: lpxA (HNR32_001500, A0A840UQ92)
  a (3R)-hydroxyacyl-[ACP] + UDP-N-acetyl-alpha-D-glucosamine = a UDP-3-O-[(3R)-3-hydroxyacyl]-N-acetyl-alpha-D-glucosamine + holo-[ACP] [RHEA:67812]
Step 2 of 6: UDP-3-O-acyl-N-acetylglucosamine deacetylase (EC 3.5.1.108). Genes: lpxC (HNR32_001502, A0A840UU61)
  a UDP-3-O-[(3R)-3-hydroxyacyl]-N-acetyl-alpha-D-glucosamine + H2O = a UDP-3-O-[(3R)-3-hydroxyacyl]-alpha-D-glucosamine + acetate [RHEA:67816]
Step 6 of 6: tetraacyldisaccharide 4'-kinase (EC 2.7.1.130). Genes: lpxK (HNR32_001496, A0A840UNR9)
  a lipid A disaccharide + ATP = a lipid IVA + ADP + H(+) [RHEA:67840]
